Pathway: Pentose phosphate pathway - Providencia lanzhouensis
KEGG pathway plaz00030
Organism: Providencia lanzhouensis (Prokaryotes > Bacteria > Enterobacteria > Providencia)
Derived from the reference map by orthology, which does not show that the pathway is active here.
Class: Metabolism > Carbohydrate metabolism

The pentose phosphate pathway is a process of glucose turnover that produces NADPH as reducing equivalents and pentoses as essential parts of nucleotides. There are two different phases in the pathway. One is irreversible oxidative phase in which glucose-6P is converted to ribulose-5P by oxidative decarboxylation, and NADPH is generated. The other is reversible non-oxidative phase in which phosphorylated sugars are interconverted to generate xylulose-5P, ribulose-5P, and ribose-5P. Phosphoribosyl pyrophosphate (PRPP) formed from ribose-5P is an activated compound used in the biosynthesis of histidine and purine/pyrimidine nucleotides. This pathway map also shows the Entner-Doudoroff pathway where 6-P-gluconate is dehydrated and then cleaved into pyruvate and glyceraldehyde-3P.

Pentose phosphate pathway (Pentose phosphate cycle) (module M00004, complete in this genome):
(1) beta-D-Glucose 6-phosphate => D-Glucono-1,5-lactone 6-phosphate. beta-D-Glucose 6-phosphate + NADP+ <=> D-Glucono-1,5-lactone 6-phosphate + NADPH + H+ (R02736, EC 1.1.1.363, 1.1.1.49). Catalysed by glucose-6-phosphate 1-dehydrogenase: zwf (ACIH2S_08985). Alternatively: beta-D-Glucose 6-phosphate + NAD+ <=> D-Glucono-1,5-lactone 6-phosphate + NADH + H+ (R10907, EC 1.1.1.363). Catalysed by glucose-6-phosphate 1-dehydrogenase: zwf.
(2) D-Glucono-1,5-lactone 6-phosphate => 6-Phospho-D-gluconate. D-Glucono-1,5-lactone 6-phosphate + H2O <=> 6-Phospho-D-gluconate (R02035, EC 3.1.1.31). Catalysed by 6-phosphogluconolactonase: pgl (ACIH2S_05495).
(3) 6-Phospho-D-gluconate => D-Ribulose 5-phosphate. 6-Phospho-D-gluconate + NADP+ <=> D-Ribulose 5-phosphate + CO2 + NADPH + H+ (R01528, EC 1.1.1.44). Catalysed by 6-phosphogluconate dehydrogenase: gndA (ACIH2S_05800). Alternatively: 6-Phospho-D-gluconate + NAD+ <=> D-Ribulose 5-phosphate + CO2 + NADH + H+ (R10221, EC 1.1.1.343). Catalysed by 6-phosphogluconate dehydrogenase: gndA.
(4) D-Ribulose 5-phosphate <=> D-Xylulose 5-phosphate (R01529, EC 5.1.3.1). Catalysed by ribulose-phosphate 3-epimerase: rpe (ACIH2S_00415).
(5) From the product of step 3: D-Ribulose 5-phosphate <=> D-Ribose 5-phosphate. D-Ribose 5-phosphate <=> D-Ribulose 5-phosphate (R01056, EC 5.3.1.6). Catalysed by ribose 5-phosphate isomerase A: rpiA (ACIH2S_13910).
(6) D-Ribose 5-phosphate + D-Xylulose 5-phosphate <=> Sedoheptulose 7-phosphate + D-Glyceraldehyde 3-phosphate. Sedoheptulose 7-phosphate + D-Glyceraldehyde 3-phosphate <=> D-Ribose 5-phosphate + D-Xylulose 5-phosphate (R01641, EC 2.2.1.1). Catalysed by transketolase: tkt (ACIH2S_04115).
(7) Sedoheptulose 7-phosphate + D-Glyceraldehyde 3-phosphate <=> D-Erythrose 4-phosphate + D-Fructose 6-phosphate (R08575, EC 2.2.1.2). Catalysed by transaldolase: tal (ACIH2S_03595).
(8) D-Erythrose 4-phosphate + D-Xylulose 5-phosphate <=> D-Fructose 6-phosphate + D-Glyceraldehyde 3-phosphate. D-Fructose 6-phosphate + D-Glyceraldehyde 3-phosphate <=> D-Erythrose 4-phosphate + D-Xylulose 5-phosphate (R01067, EC 2.2.1.1). Catalysed by transketolase: tkt.
(9) D-Fructose 6-phosphate <=> alpha-D-Glucose 6-phosphate. alpha-D-Glucose 6-phosphate <=> D-Fructose 6-phosphate (R13199, EC 5.3.1.9). Catalysed by glucose-6-phosphate isomerase: pgi (ACIH2S_02045).
(10) alpha-D-Glucose 6-phosphate <=> beta-D-Glucose 6-phosphate (R02739, EC 5.3.1.9). Catalysed by glucose-6-phosphate isomerase: pgi.

Entner-Doudoroff pathway, glucose-6P => glyceraldehyde-3P + pyruvate (module M00008, complete in this genome):
(1) beta-D-Glucose 6-phosphate => D-Glucono-1,5-lactone 6-phosphate. Reaction R02736 (zwf), as in step 1 of module M00004.
(2) D-Glucono-1,5-lactone 6-phosphate => 6-Phospho-D-gluconate. Reaction R02035 (pgl), as in step 2 of module M00004.
(3) 6-Phospho-D-gluconate => 2-Dehydro-3-deoxy-6-phospho-D-gluconate. 6-Phospho-D-gluconate <=> 2-Dehydro-3-deoxy-6-phospho-D-gluconate + H2O (R02036, EC 4.2.1.12). Catalysed by phosphogluconate dehydratase: edd (ACIH2S_01995).
(4) 2-Dehydro-3-deoxy-6-phospho-D-gluconate <=> D-Glyceraldehyde 3-phosphate + Pyruvate (R05605, EC 4.1.2.14). Catalysed by 2-dehydro-3-deoxyphosphogluconate aldolase / (4S)-4-hydroxy-2-oxoglutarate aldolase: ACIH2S_01990.

Formaldehyde assimilation, ribulose monophosphate pathway (module M00345, partly present):
(1) D-Ribulose 5-phosphate + Formaldehyde <=> D-arabino-Hex-3-ulose 6-phosphate. Reaction R05338. No gene is listed for this step.
(2) D-arabino-Hex-3-ulose 6-phosphate <=> D-Fructose 6-phosphate. Reaction R05339. No gene is listed for this step.
(3) D-Fructose 6-phosphate => D-Fructose 1,6-bisphosphate. ATP + D-Fructose 6-phosphate <=> ADP + D-Fructose 1,6-bisphosphate (R00756, EC 2.7.1.11). Catalysed by 6-phosphofructokinase 1: pfkA (ACIH2S_18975).
(4) D-Fructose 1,6-bisphosphate <=> D-Glyceraldehyde 3-phosphate. D-Fructose 1,6-bisphosphate <=> Glycerone phosphate + D-Glyceraldehyde 3-phosphate (R01068, EC 4.1.2.13). Catalysed by fructose-bisphosphate aldolase, class II: fbaA (ACIH2S_04130).

Further reactions:
- D-Ribose 5-phosphate <=> 5-Phospho-alpha-D-ribose 1-diphosphate. ATP + D-Ribose 5-phosphate <=> AMP + 5-Phospho-alpha-D-ribose 1-diphosphate (R01049, EC 2.7.6.1). Catalysed by ribose-phosphate pyrophosphokinase: prs (ACIH2S_08685).
- D-Fructose 1,6-bisphosphate => D-Fructose 6-phosphate. D-Fructose 1,6-bisphosphate + H2O <=> D-Fructose 6-phosphate + Orthophosphate (R00762, EC 3.1.3.11). Catalysed by fructose-1,6-bisphosphatase II: glpX (ACIH2S_07745); fructose-1,6-bisphosphatase I: fbp (ACIH2S_17910).
- alpha-D-Glucose 6-phosphate <=> beta-D-Fructose 6-phosphate (R02740, EC 5.3.1.9). Catalysed by glucose-6-phosphate isomerase: pgi.
- D-Gluconic acid => 6-Phospho-D-gluconate. ATP + D-Gluconic acid <=> ADP + 6-Phospho-D-gluconate (R01737, EC 2.7.1.12). Catalysed by gluconokinase: gntK (ACIH2S_02160).
- D-Ribose <=> D-Ribose 5-phosphate. ATP + D-Ribose <=> ADP + D-Ribose 5-phosphate (R01051, EC 2.7.1.15). Catalysed by ribokinase: rbsK (ACIH2S_00315), rbsK (ACIH2S_02495).
- alpha-D-Ribose 1-phosphate <=> D-Ribose 5-phosphate (R01057, EC 5.4.2.2, 5.4.2.7). Catalysed by phosphoglucomutase: pgm (ACIH2S_06430); phosphopentomutase: deoB (ACIH2S_03420).
- 2-Deoxy-D-ribose 1-phosphate <=> 2-Deoxy-D-ribose 5-phosphate (R02749, EC 5.4.2.7). Catalysed by phosphopentomutase: deoB.
- 2-Deoxy-D-ribose 5-phosphate <=> D-Glyceraldehyde 3-phosphate. 2-Deoxy-D-ribose 5-phosphate <=> D-Glyceraldehyde 3-phosphate + Acetaldehyde (R01066, EC 4.1.2.4). Catalysed by deoxyribose-phosphate aldolase: deoC (ACIH2S_02490), deoC (ACIH2S_03410).
- Deoxyribose <=> 2-Deoxy-D-ribose 5-phosphate. 2-Deoxy-D-ribose 5-phosphate + ADP <=> Deoxyribose + ATP (R02750, EC 2.7.1.15, 2.7.1.229). Catalysed by ribokinase: rbsK.

Modules complete in this genome:
- Pentose phosphate pathway (Pentose phosphate cycle) (M00004)
- PRPP biosynthesis, ribose-5P => PRPP (M00005)
- Pentose phosphate pathway, oxidative phase, glucose-6P => ribulose-5P (M00006)
- Pentose phosphate pathway, non-oxidative phase, fructose-6P => ribose-5P (M00007)
- Entner-Doudoroff pathway, glucose-6P => glyceraldehyde-3P + pyruvate (M00008)
